Chromatin organisation > post-translational histone modification > histone phosphorylation > protein kinase (MLK)
Oryza sativa Japonica Group, MapMan bin assignment (MapMan store resource 541)

Identifier: 12.3.3.2
Parent bin: Chromatin organisation > post-translational histone modification > histone phosphorylation

Genes assigned to this bin (6):
- LOC4338058 (casein kinase 1-like protein HD16)
- LOC4342515 (casein kinase 1-like protein HD16)
- LOC4327338 (casein kinase 1-like protein HD16)
- LOC4334396 (casein kinase 1-like protein HD16)
- LOC4326170 (casein kinase 1-like protein HD16)
- LOC4324710 (casein kinase 1-like protein HD16)
